Glutathione biosynthesis in Bradyrhizobium manausense

Class: Sulfur metabolism. Proteins placed by automatic annotation (unreviewed entries).

Sub-pathway: glutathione from L-cysteine and L-glutamate
Step 2 of 2: glutathione synthase (EC 6.3.2.3). Genes: gshB (AOQ71_24270, A0A0R3DBB4)
  gamma-L-glutamyl-L-cysteine + glycine + ATP = glutathione + ADP + phosphate + H(+) [RHEA:13557]
